Organism: Mesembrinibis cayennensis. Proteins placed by automatic annotation (unreviewed entries).

Sub-pathway: L-ascorbate from UDP-alpha-D-glucuronate
Step 4 of 4: L-gulonolactone oxidase (EC 1.1.3.8). Genes: Gulo (MESCAY_R11286, A0A7L0P3R6)
  L-gulono-1,4-lactone + O2 = L-ascorbate + H2O2 + H(+) [RHEA:32363]

Pathway: L-ascorbate biosynthesis via UDP-alpha-D-glucuronate pathway (cofactor biosynthesis) in Mesembrinibis cayennensis.
